Organism: Prasinoderma coloniale
Source: MapMan bin assignment (PLAZA 5.0)

Component Mic10 (1):
PRCOL_00006286

MapMan bin: Lipid metabolism > glycerolipid biosynthesis > phosphatidylethanolamine > mitochondrial phosphatidylserine decarboxylation pathway > membrane juxtaposition-dependent route > MICOS complex
Identifier: 5.2.4.3.2.1
Parent bin: Lipid metabolism > glycerolipid biosynthesis > phosphatidylethanolamine > mitochondrial phosphatidylserine decarboxylation pathway > membrane juxtaposition-dependent route
Child terms with annotated genes: Lipid metabolism > glycerolipid biosynthesis > phosphatidylethanolamine > mitochondrial phosphatidylserine decarboxylation pathway > membrane juxtaposition-dependent route > MICOS complex > component Mic10 (1)
